Organism: Phyllobacterium trifolii. Proteins placed by automatic annotation (unreviewed entries).

Sub-pathway: sulfite from sulfate
Step 1 of 3: sulfate adenylyltransferase (EC 2.7.7.4). Genes: cysD (FHS21_001254, A0A839U4I2)
  sulfate + ATP + H(+) = adenosine 5'-phosphosulfate + diphosphate [RHEA:18133]
Step 1 of 3: sulfate adenylyltransferase (EC 2.7.7.4); adenylyl-sulfate kinase (EC 2.7.1.25). Genes: cysC (FHS21_001255, A0A839U476)
  sulfate + ATP + H(+) = adenosine 5'-phosphosulfate + diphosphate [RHEA:18133]
  adenosine 5'-phosphosulfate + ATP = 3'-phosphoadenylyl sulfate + ADP + H(+) [RHEA:24152]

Pathway: hydrogen sulfide biosynthesis (sulfur metabolism) in Phyllobacterium trifolii.
